HADHB
Organism: Homo sapiens

Predicted complexes listed under this subunit:
- HADHB, MTNAP1 [hu.MAP3]
- HADHA, HADHB, MTNAP1 [hu.MAP3]
- HADHB, OPN3, SYNDIG1 [hu.MAP3]
- HADHB, ZNF503, TIMM8B, TIMM13 [Compleat, NetworkBlast]
- COL4A5, HADHB, EEF1AKMT2, TIMM8B, TIMM13 [Compleat, NetworkBlast]
- FGF2, CD44, IL7R, SDC1, SDC4, SDC2, HADHA, HADHB, DHRS2, GPR50, USF3, TMEFF1, MTNAP1, PRDM10, GMEB2, GMEB1 [hu.MAP3]
- GPC4, FGF1, FGF4, FGF2, CD44, IL7R, SDC1, SDC4, SDC2, GPC1, HADHA, GPC3, HADHB, AMPD2, DHRS2, CEACAM7, MPV17L2, EGFLAM, USF3, KLHL7, TMEFF1, HBEGF, MTNAP1, OPN3, SYNDIG1, METTL8, EDA2R, PRDM10, GMEB2, ALK, IRAK3, GPC6, GMEB1 [hu.MAP3]